UMP biosynthesis via salvage pathway in Adlercreutzia equolifaciens subsp. celatus DSM 18785

Class: Pyrimidine metabolism. Proteins placed by automatic annotation (unreviewed entries).

Sub-pathway: UMP from uracil
Step 1 of 1: uracil phosphoribosyltransferase (EC 2.4.2.9). Genes: upp (DMP10_03740, A0A3N0AXC7)
  UMP + diphosphate = 5-phospho-alpha-D-ribose 1-diphosphate + uracil [RHEA:13017]
